Organism: Spirodela polyrhiza
Source: MapMan bin assignment (MapMan store resource 545)

Genes assigned to this bin (1):
- spipo13g0022500

MapMan bin: Cell wall organisation > hemicellulose > xylan > biosynthesis > xylosyltransferase activities > xylosyltransferase (IRX10)
Identifier: 21.2.2.1.3.2
Parent bin: Cell wall organisation > hemicellulose > xylan > biosynthesis > xylosyltransferase activities
